# Biosynthesis of various plant secondary metabolites - Arsenophonus endosymbiont of Aphis craccivora
KEGG pathway aed00999
Organism: Arsenophonus endosymbiont of Aphis craccivora (Prokaryotes > Bacteria > Enterobacteria > Arsenophonus)
The steps and any description are KEGG's general ones. This genome's genes are matched to them by orthology.
Class: Metabolism > Biosynthesis of other secondary metabolites

Reactions
  L-Methionine => S-Adenosyl-L-methionine. Orthophosphate + Diphosphate + S-Adenosyl-L-methionine <=> ATP + L-Methionine + H2O (R00177, EC 2.5.1.6). Catalysed by S-adenosylmethionine synthetase: metK (E3U36_04805).
  3-Dehydroshikimate => 3,5-Dehydroshikimate. 3-Dehydroshikimate + NADP+ <=> 3,5-Dehydroshikimate + NADPH + H+ (R12885, EC 1.1.1.25). Catalysed by shikimate dehydrogenase: aroE (E3U36_01090).
